A KEGG organism pathway
Organism: Molothrus aeneus (bronzed cowbird) (Eukaryotes > Animals > Birds > Passeriformes)
The steps and any description are KEGG's general ones. This genome's genes are matched to them by orthology.
Only part of this genome's gene assignments is listed here.

Genes:
  DNTT (136559348): DNA nucleotidylexotransferase [K00977; EC 2.7.7.31]
  POLL (136559323): DNA polymerase lambda [K03512; EC 2.7.7.7, 4.2.99.-]
  FEN1 (136557819): flap endonuclease-1 [K04799; EC 3.1.-.-]

Name of this pathway: Non-homologous end-joining - Molothrus aeneus (bronzed cowbird)
KEGG pathway maen03450
Class: Genetic Information Processing > Replication and repair
